Organism: Chenopodium quinoa
Source: MapMan bin assignment (MapMan store resource 546)

Genes assigned to this bin (12):
aur62006252-ra, aur62022294-ra, aur62028493-ra, aur62028491-ra, aur62019067-ra, aur62027106-ra, aur62028501-ra, aur62023885-ra, aur62006254-ra, aur62014327-ra, aur62012882-ra, aur62028502-ra

MapMan bin: Protein homeostasis > proteolysis > metallopeptidase activities > aminopeptidase activities > M20-class IAA-amino acid hydrolase
Identifier: 19.4.5.6.3
Parent bin: Protein homeostasis > proteolysis > metallopeptidase activities > aminopeptidase activities
